Prephenate biosynthesis in Paenibacillus xylanivorans

Class: Metabolic intermediate biosynthesis. Proteins placed by automatic annotation (unreviewed entries).

Sub-pathway: prephenate from chorismate
Step 1 of 1: chorismate mutase (EC 5.4.99.5). Genes: AMS66_10185 (A0A0M9BPN9)
  chorismate = prephenate [RHEA:13897]
